# Fluorobenzoate degradation - Mycolicibacterium rhodesiae
KEGG pathway mrh00364
Organism: Mycolicibacterium rhodesiae (Prokaryotes > Bacteria > Actinomycetota > Mycolicibacterium)
The steps and any description are KEGG's general ones. This genome's genes are matched to them by orthology.
Class: Metabolism > Xenobiotics biodegradation and metabolism

[Reactions]
* Bromoxynil => 3,5-Dibromo-4-hydroxybenzamide. Bromoxynil + H2O <=> 3,5-Dibromo-4-hydroxybenzamide (R07780, EC 4.2.1.84). Catalysed by nitrile hydratase subunit alpha: MycrhN_5396; nitrile hydratase subunit beta: MycrhN_5395.
* 3-Fluorocatechol => 2-Fluoro-cis,cis-muconate. 3-Fluorocatechol + Oxygen <=> 2-Fluoro-cis,cis-muconate (R08114, EC 1.13.11.1). Catalysed by catechol 1,2-dioxygenase: MycrhN_1739.
* 5-Fluoromuconolactone => 2-Maleylacetate. 5-Fluoromuconolactone + H2O <=> 2-Maleylacetate + Hydrofluoric acid (R08120, EC 3.1.1.45). Catalysed by carboxymethylenebutenolidase: MycrhN_5069.
* 4-Fluorocatechol => 3-Fluoro-cis,cis-muconate. 4-Fluorocatechol + Oxygen <=> 3-Fluoro-cis,cis-muconate (R08115, EC 1.13.11.1). Catalysed by catechol 1,2-dioxygenase: MycrhN_1739.
* 4-Fluoromuconolactone => 2-Maleylacetate. 4-Fluoromuconolactone + H2O <=> 2-Maleylacetate + Hydrofluoric acid (R08121, EC 3.1.1.45). Catalysed by carboxymethylenebutenolidase: MycrhN_5069.
